EMBL GEMs Ruegeria meonggei CECT 8411: Fatty acid activation
Organism: Ruegeria meonggei CECT 8411
3 reactions and 4 genes.
The model file names no subsystems; reactions are grouped by the subsystem or pathway that their identifiers have in BiGG, VMH, KEGG or MetaCyc, so a group may be only a fragment of its pathway.

1. Fatty acid  CoA ligase  hexadecanoate (FACOAL160), EC 6.2.1.3
   ATP + CoA + Hexadecanoate (n-C16:0) → AMP + Palmitoyl-CoA (n-C16:0CoA) + Diphosphate  (cytosol)
   Genes: WP_085821320.1 or WP_085822525.1 or WP_085823464.1 or WP_085824127.1

2. Fatty acid  CoA ligase  hexadecenoate (FACOAL161)
   ATP + CoA + Hexadecenoate (n-C16:1) → AMP + Hexadecenoyl-CoA (n-C16:1CoA) + Diphosphate  (cytosol)
   Genes: WP_085821320.1 or WP_085823464.1

3. Fatty acid  CoA ligase  octadecenoate (FACOAL181)
   ATP + CoA + Octadecenoate (n-C18:1) → AMP + Octadecenoyl-CoA (n-C18:1CoA) + Diphosphate  (cytosol)
   Genes: WP_085821320.1 or WP_085823464.1